Pathway: Virion - Hepatitis viruses - Fusarium venenatum
KEGG pathway fvn03272
Organism: Fusarium venenatum (Eukaryotes > Fungi > Ascomycetes > Sordariomycetes)
Derived from the reference map by orthology, which does not show that the pathway is active here.
Class: Genetic Information Processing > Information processing in viruses

Genes
FVRRES_10372: uncharacterized protein [K01278; EC 3.4.14.5]
FVRRES_02035: uncharacterized protein [K12200]
FVRRES_09201: uncharacterized protein [K19476]
FVRRES_05658: uncharacterized protein [K12197]
FVRRES_03513: uncharacterized protein [K12194]
FVRRES_07337: uncharacterized protein [K15053]
FVRRES_10351: uncharacterized protein [K12196]
FVRRES_03099: uncharacterized protein [K12183]
